Inositol phosphate metabolism - Candidatus Nanopelagicus hibericus
KEGG pathway nhi00562
Organism: Candidatus Nanopelagicus hibericus (Prokaryotes > Bacteria > Actinomycetota > Nanopelagicus)
Derived from the reference map by orthology, which does not show that the pathway is active here.
Only part of this genome's gene assignments is listed here.
Class: Metabolism > Carbohydrate metabolism

Reactions:
* D-Glucose 6-phosphate <=> 1D-myo-Inositol 3-phosphate (R07324, EC 5.5.1.4). Catalysed by myo-inositol-1-phosphate synthase: B1s21160_02510.
